GDP-L-fucose biosynthesis via de novo pathway in Pseudotabrizicola alkalilacus

Class: Nucleotide-sugar biosynthesis. Proteins placed by automatic annotation (unreviewed entries).

Sub-pathway: GDP-L-fucose from GDP-alpha-D-mannose
Step 2 of 2: GDP-L-fucose synthase (EC 1.1.1.271). Genes: fcl (D1012_20450, A0A411YX09)
  GDP-beta-L-fucose + NADP(+) = GDP-4-dehydro-alpha-D-rhamnose + NADPH + H(+) [RHEA:18885]
